Prephenate biosynthesis in Lysinibacillus composti

Class: Metabolic intermediate biosynthesis. Proteins placed by automatic annotation (unreviewed entries).

Sub-pathway: prephenate from chorismate
Step 1 of 1: chorismate mutase (EC 5.4.99.5). Genes: aroH (EBB45_11960, A0A3N9UDC5)
  chorismate = prephenate [RHEA:13897]
